Galactose metabolism in Sediminicurvatus halobius

Class: Carbohydrate metabolism. Proteins placed by automatic annotation (unreviewed entries).

Member: UDP-glucose 4-epimerase (EC 5.1.3.2). Genes: galE (DEM34_06330, A0A2U2N4U2)
  UDP-alpha-D-glucose = UDP-alpha-D-galactose [RHEA:22168]
